Protein lipoylation via exogenous pathway in Pitta sordida

Class: Protein modification. Proteins placed by automatic annotation (unreviewed entries).

Sub-pathway: protein N(6)-(lipoyl)lysine from lipoate
Step 2 of 2: lipoyl amidotransferase (EC 2.3.1.200). Genes: Lipt1 (PITSOR_R06886, A0A851FME4)
  N(6)-[(R)-lipoyl]-L-lysyl-[glycine-cleavage complex H protein] + L-lysyl-[lipoyl-carrier protein] = L-lysyl-[glycine-cleavage complex H protein] + N(6)-[(R)-lipoyl]-L-lysyl-[lipoyl-carrier protein] [RHEA:16413]
  (R)-lipoyl-5'-AMP + L-lysyl-[lipoyl-carrier protein] = N(6)-[(R)-lipoyl]-L-lysyl-[lipoyl-carrier protein] + AMP + 2 H(+) [RHEA:20473]
